# Phenylalanine metabolism - Pseudogulbenkiania sp. NH8B
KEGG pathway pse00360
Organism: Pseudogulbenkiania sp. NH8B (Prokaryotes > Bacteria > Betaproteobacteria > Pseudogulbenkiania)
Derived from the reference map by orthology, which does not show that the pathway is active here.
Class: Metabolism > Amino acid metabolism

## Reactions
* trans-Cinnamate => cis-3-(3-Carboxyethenyl)-3,5-cyclohexadiene-1,2-diol. trans-Cinnamate + Oxygen + NADH + H+ <=> cis-3-(3-Carboxyethenyl)-3,5-cyclohexadiene-1,2-diol + NAD+ (R06783, EC 1.14.12.19). Catalysed by 3-phenylpropionate/trans-cinnamate dioxygenase ferredoxin component: NH8B_2175.
* 2-Hydroxy-2,4-pentadienoate => 4-Hydroxy-2-oxopentanoate. 2-Hydroxy-2,4-pentadienoate + H2O <=> 4-Hydroxy-2-oxopentanoate (R02601, EC 4.2.1.80). Catalysed by 2-keto-4-pentenoate hydratase: NH8B_0739.
* (3S)-3-Hydroxyadipyl-CoA => 3-Oxoadipyl-CoA. (3S)-3-Hydroxyadipyl-CoA + NAD+ <=> 3-Oxoadipyl-CoA + NADH + H+ (R06941, EC 1.1.1.157). Catalysed by 3-hydroxybutyryl-CoA dehydrogenase: NH8B_2169, NH8B_2826.
* Phenylpropanoate => cis-3-(Carboxy-ethyl)-3,5-cyclo-hexadiene-1,2-diol. Phenylpropanoate + Oxygen + NADH + H+ <=> cis-3-(Carboxy-ethyl)-3,5-cyclo-hexadiene-1,2-diol + NAD+ (R06782, EC 1.14.12.19). Catalysed by 3-phenylpropionate/trans-cinnamate dioxygenase ferredoxin component: NH8B_2175.
* Phenyllactate <=> Phenylpyruvate. Phenyllactate + NAD+ <=> Phenylpyruvate + NADH + H+ (R01370, EC 1.1.1.237). Catalysed by hydroxycarboxylate dehydrogenase B: NH8B_1101.
* Phenylpyruvate <=> L-Phenylalanine. L-Phenylalanine + 2-Oxoglutarate <=> Phenylpyruvate + L-Glutamate (R00694, EC 2.6.1.57, 2.6.1.9). Catalysed by histidinol-phosphate aminotransferase: NH8B_3762, NH8B_3832, NH8B_4017; aromatic-amino-acid transaminase: NH8B_1478, NH8B_2658.
* D-Phenylalanine => Phenylpyruvate. D-Phenylalanine + H2O + Quinone <=> Phenylpyruvate + Ammonia + Hydroquinone (R01374, EC 1.4.5.1). Catalysed by D-amino-acid dehydrogenase: NH8B_1637, NH8B_0655, NH8B_1137.
* Phenylpyruvate => 2-Hydroxyphenylacetate. Phenylpyruvate + Oxygen <=> 2-Hydroxyphenylacetate + CO2 (R01372, EC 1.13.11.27). Catalysed by 4-hydroxyphenylpyruvate dioxygenase: NH8B_0638, NH8B_2536.
* Phenylacetaldehyde <=> Phenylacetic acid. Phenylacetaldehyde + NAD+ + H2O <=> Phenylacetic acid + NADH + H+ (R02536, EC 1.2.1.39). Catalysed by phenylacetaldehyde dehydrogenase: NH8B_2194, NH8B_2202.
* L-Phenylalanine => N-Acetyl-L-phenylalanine. Acetyl-CoA + L-Phenylalanine <=> CoA + N-Acetyl-L-phenylalanine (R00693, EC 2.3.1.53). Catalysed by L-phenylalanine/L-methionine N-acetyltransferase: NH8B_0771.
* L-Phenylalanine => 2-Phenylacetamide. L-Phenylalanine + Oxygen <=> 2-Phenylacetamide + CO2 (R00698, EC 1.11.1.21). Catalysed by catalase-peroxidase: NH8B_1377.
* L-Phenylalanine => L-Tyrosine. Tetrahydrobiopterin + L-Phenylalanine + Oxygen <=> Dihydrobiopterin + L-Tyrosine + H2O (R01795, EC 1.14.16.1). Catalysed by phenylalanine-4-hydroxylase: NH8B_0637.
* Phenyllactate <=> Phenylpyruvate. Phenyllactate + NADP+ <=> Phenylpyruvate + NADPH + H+ (R01371, EC 1.1.1.237). Catalysed by hydroxycarboxylate dehydrogenase B: NH8B_1101.
